Malonyl-CoA biosynthesis in Aquabacterium olei

Class: Lipid metabolism. Proteins placed by automatic annotation (unreviewed entries).

Sub-pathway: malonyl-CoA from acetyl-CoA
Step 1 of 1: biotin carboxylase (EC 6.3.4.14). Genes: accC (DEH84_14890, A0A2U8FVX1)
  N(6)-biotinyl-L-lysyl-[protein] + hydrogencarbonate + ATP = N(6)-carboxybiotinyl-L-lysyl-[protein] + ADP + phosphate + H(+) [RHEA:13501]
Step 1 of 1: acetyl-CoA carboxytransferase (EC 2.1.3.15). Genes: accA (DEH84_06610, A0A2U8FQ50), accD (DEH84_12190, A0A2U8FSP5)
  N(6)-carboxybiotinyl-L-lysyl-[protein] + acetyl-CoA = N(6)-biotinyl-L-lysyl-[protein] + malonyl-CoA [RHEA:54728]
